# Porphyrin metabolism - Pseudomonas hefeiensis
KEGG pathway phef00860
Organism: Pseudomonas hefeiensis (Prokaryotes > Bacteria > other Gammaproteobacteria > Pseudomonas)
Derived from the reference map by orthology, which does not show that the pathway is active here.
Class: Metabolism > Metabolism of cofactors and vitamins

Cobalamin biosynthesis, cobyrinate a,c-diamide => cobalamin (module M00122, complete in this genome):
(1) Cob(II)yrinate a,c diamide => Adenosyl cobyrinate a,c diamide. 2 ATP + 2 Cob(II)yrinate a,c diamide + [Reduced NADPH---hemoprotein reductase] <=> 2 Triphosphate + 2 Adenosyl cobyrinate a,c diamide + [Oxidized NADPH---hemoprotein reductase] (R12184, EC 2.5.1.17). Catalysed by cob(I)alamin adenosyltransferase: PSH57_05865; cob(I)alamin adenosyltransferase: cobO (PSH57_07055).
(2) Adenosyl cobyrinate a,c diamide => Adenosyl cobyrinate hexaamide. Adenosyl cobyrinate a,c diamide + 4 L-Glutamine + 4 ATP + 4 H2O <=> Adenosyl cobyrinate hexaamide + 4 L-Glutamate + 4 Orthophosphate + 4 ADP (R05225, EC 6.3.5.10). Catalysed by adenosylcobyric acid synthase: PSH57_07080.
(3) Adenosyl cobyrinate hexaamide => Adenosyl cobinamide. ATP + Adenosyl cobyrinate hexaamide + (R)-1-Aminopropan-2-ol <=> ADP + Orthophosphate + Adenosyl cobinamide (R07302, EC 6.3.1.10). Catalysed by cobalamin biosynthesis protein CobC: cobD (PSH57_07075); adenosylcobinamide-phosphate synthase: cbiB (PSH57_07070).
(4) Adenosyl cobinamide => Adenosyl cobinamide phosphate. Adenosyl cobinamide + ATP <=> Adenosyl cobinamide phosphate + ADP (R05221, EC 2.7.1.156). Catalysed by adenosylcobinamide kinase / adenosylcobinamide-phosphate guanylyltransferase: cobU (PSH57_07085). Alternatively: Adenosyl cobinamide + GTP <=> Adenosyl cobinamide phosphate + GDP (R06558, EC 2.7.1.156). Catalysed by adenosylcobinamide kinase / adenosylcobinamide-phosphate guanylyltransferase: cobU.
Alternative to steps 3-4: Adenosyl cobyrinate hexaamide => Adenosyl cobinamide phosphate. Adenosyl cobyrinate hexaamide + D-1-Aminopropan-2-ol O-phosphate + ATP <=> Adenosyl cobinamide phosphate + ADP + Orthophosphate (R06529, EC 6.3.1.10). Catalysed by cobalamin biosynthesis protein CobC: cobD; adenosylcobinamide-phosphate synthase: cbiB.
(5) Adenosyl cobinamide phosphate => Adenosine-GDP-cobinamide. Adenosyl cobinamide phosphate + GTP <=> Adenosine-GDP-cobinamide + Diphosphate (R05222, EC 2.7.7.62). Catalysed by adenosylcobinamide kinase / adenosylcobinamide-phosphate guanylyltransferase: cobU.
(6) New starting compound: Dimethylbenzimidazole => N1-(5-Phospho-alpha-D-ribosyl)-5,6-dimethylbenzimidazole. Nicotinate D-ribonucleotide + Dimethylbenzimidazole <=> Nicotinate + N1-(5-Phospho-alpha-D-ribosyl)-5,6-dimethylbenzimidazole + H+ (R04148, EC 2.4.2.21). Catalysed by nicotinate-nucleotide--dimethylbenzimidazole phosphoribosyltransferase: cobT (PSH57_07090).
(7) N1-(5-Phospho-alpha-D-ribosyl)-5,6-dimethylbenzimidazole => alpha-Ribazole. N1-(5-Phospho-alpha-D-ribosyl)-5,6-dimethylbenzimidazole + H2O <=> alpha-Ribazole + Orthophosphate (R04594, EC 3.1.3.73). Catalysed by alpha-ribazole phosphatase: PSH57_07095.
(8) Adenosine-GDP-cobinamide + alpha-Ribazole => Cobamide coenzyme. Cobamide coenzyme + GMP <=> Adenosine-GDP-cobinamide + alpha-Ribazole (R05223, EC 2.7.8.26). Catalysed by adenosylcobinamide-GDP ribazoletransferase: PSH57_07100.

Cobalamin biosynthesis, anaerobic, uroporphyrinogen III => sirohydrochlorin => cobyrinate a,c-diamide (module M00924, partly present):
(1) Uroporphyrinogen III => Precorrin 2. 2 S-Adenosyl-L-methionine + Uroporphyrinogen III <=> 2 S-Adenosyl-L-homocysteine + Precorrin 2 (R03194, EC 2.1.1.107). Catalysed by uroporphyrin-III C-methyltransferase / precorrin-2 dehydrogenase / sirohydrochlorin ferrochelatase: cysG (PSH57_17580); uroporphyrin-III C-methyltransferase: cobA (PSH57_13515), cobA (PSH57_19755); uroporphyrin-III C-methyltransferase: PSH57_27875.
(2) Precorrin 2 => Sirohydrochlorin. Precorrin 2 + NAD+ <=> Sirohydrochlorin + NADH + H+ (R03947, EC 1.3.1.76). Catalysed by uroporphyrin-III C-methyltransferase / precorrin-2 dehydrogenase / sirohydrochlorin ferrochelatase: cysG.
(3) Sirohydrochlorin => Cobalt-sirohydrochlorin. Reaction R05807. No gene is listed for this step.
(4) Cobalt-sirohydrochlorin => Cobalt-factor III. Cobalt-sirohydrochlorin + S-Adenosyl-L-methionine <=> Cobalt-factor III + S-Adenosyl-L-homocysteine (R05808, EC 2.1.1.151). Catalysed by precorrin-2/cobalt-factor-2 C20-methyltransferase: PSH57_03205.
(5) Cobalt-factor III => Cobalt-precorrin 4. S-Adenosyl-L-methionine + Cobalt-factor III + Reduced acceptor <=> S-Adenosyl-L-homocysteine + Cobalt-precorrin 4 + Acceptor (R11580, EC 2.1.1.272). Catalysed by cobalt-precorrin 5A hydrolase / cobalt-factor III methyltransferase / precorrin-3B C17-methyltransferase: cobJ (PSH57_03210).
(6) Cobalt-precorrin 4 => Cobalt-precorrin 5A. Cobalt-precorrin 4 + S-Adenosyl-L-methionine <=> Cobalt-precorrin 5A + S-Adenosyl-L-homocysteine (R05810, EC 2.1.1.271). Catalysed by precorrin-4/cobalt-precorrin-4 C11-methyltransferase: cobM (PSH57_10330).
(7) Cobalt-precorrin 5A => Cobalt-precorrin 5B. Cobalt-precorrin 5A + H2O <=> Cobalt-precorrin 5B + Acetaldehyde (R07772, EC 3.7.1.12). Catalysed by cobalt-precorrin 5A hydrolase: PSH57_10335; cobalt-precorrin 5A hydrolase / cobalt-factor III methyltransferase / precorrin-3B C17-methyltransferase: cobJ.
(8) Cobalt-precorrin 5B => Cobalt-precorrin 6. Cobalt-precorrin 5B + S-Adenosyl-L-methionine <=> Cobalt-precorrin 6 + S-Adenosyl-L-homocysteine (R07773, EC 2.1.1.195). Catalysed by cobalt-precorrin-5B (C1)-methyltransferase: PSH57_03180.
(9) Cobalt-precorrin 6 => Cobalt-dihydro-precorrin 6. Cobalt-precorrin 6 + NADH + H+ <=> Cobalt-dihydro-precorrin 6 + NAD+ (R05812, EC 1.3.1.106). Catalysed by precorrin-6A/cobalt-precorrin-6A reductase: PSH57_03175.
(10) Cobalt-dihydro-precorrin 6 => Cobalt-precorrin 7. Cobalt-dihydro-precorrin 6 + S-Adenosyl-L-methionine <=> Cobalt-precorrin 7 + S-Adenosyl-L-homocysteine + CO2 (R07774, EC 2.1.1.196). Catalysed by precorrin-6B C5,15-methyltransferase / cobalt-precorrin-6B C5,C15-methyltransferase: cbiE (PSH57_03185).
(11) Cobalt-precorrin 7 => Cobalt-precorrin 8. Cobalt-precorrin 7 + S-Adenosyl-L-methionine <=> Cobalt-precorrin 8 + S-Adenosyl-L-homocysteine (R07775, EC 2.1.1.289). Catalysed by precorrin-6B C5,15-methyltransferase / cobalt-precorrin-6B C5,C15-methyltransferase: cbiE.
(12) Cobalt-precorrin 8 <=> Cobyrinate (R05814, EC 5.4.99.60). Catalysed by precorrin-8X/cobalt-precorrin-8 methylmutase: PSH57_03200.
(13) Cobyrinate => Cob(II)yrinate a,c diamide. Reaction R05815. No gene is listed for this step.

Heme biosynthesis, plants and bacteria, glutamate => heme (module M00121, partly present):
(1) L-Glutamate => L-Glutamyl-tRNA(Glu). tRNA(Glu) + L-Glutamate + ATP <=> L-Glutamyl-tRNA(Glu) + Diphosphate + AMP (R05578, EC 6.1.1.17). Catalysed by glutamyl-tRNA synthetase: gltX (PSH57_08985).
(2) L-Glutamyl-tRNA(Glu) => (S)-4-Amino-5-oxopentanoate. L-Glutamyl-tRNA(Glu) + NADPH + H+ <=> (S)-4-Amino-5-oxopentanoate + tRNA(Glu) + NADP+ (R04109, EC 1.2.1.70). Catalysed by glutamyl-tRNA reductase: hemA (PSH57_24090).
(3) (S)-4-Amino-5-oxopentanoate => 5-Aminolevulinate. 5-Aminolevulinate <=> (S)-4-Amino-5-oxopentanoate (R02272, EC 5.4.3.8). Catalysed by glutamate-1-semialdehyde 2,1-aminomutase: hemL (PSH57_03650), PSH57_11285.
(4) 5-Aminolevulinate => Porphobilinogen. 2 5-Aminolevulinate <=> Porphobilinogen + 2 H2O (R00036, EC 4.2.1.24). Catalysed by porphobilinogen synthase: hemB (PSH57_09975), hemB (PSH57_27780).
(5) Porphobilinogen => Hydroxymethylbilane. 4 Porphobilinogen + H2O <=> Hydroxymethylbilane + 4 Ammonia (R00084, EC 2.5.1.61). Catalysed by hydroxymethylbilane synthase: hemC (PSH57_27885).
(6) Hydroxymethylbilane => Uroporphyrinogen III. Reaction R03165. No gene is listed for this step.
(7) Uroporphyrinogen III => Coproporphyrinogen III. Uroporphyrinogen III <=> Coproporphyrinogen III + 4 CO2 (R03197, EC 4.1.1.37). Catalysed by uroporphyrinogen decarboxylase: hemE (PSH57_02290).
(8) Coproporphyrinogen III => Protoporphyrinogen IX. Coproporphyrinogen III + Oxygen <=> Protoporphyrinogen IX + 2 CO2 + 2 H2O (R03220, EC 1.3.3.3). Catalysed by coproporphyrinogen III oxidase: hemF (PSH57_00360). Alternatively: Coproporphyrinogen III + 2 S-Adenosyl-L-methionine <=> Protoporphyrinogen IX + 2 CO2 + 2 L-Methionine + 2 5'-Deoxyadenosine (R06895, EC 1.3.98.3). Catalysed by oxygen-independent coproporphyrinogen III oxidase: PSH57_13465, hemN (PSH57_13470), hemN (PSH57_19575).
(9) Protoporphyrinogen IX => Protoporphyrin. Protoporphyrinogen IX + 3 Acceptor <=> Protoporphyrin + 3 Reduced acceptor (R12605, EC 1.3.99.-). Catalysed by protoporphyrinogen IX oxidase: hemJ (PSH57_26080).
(10) Protoporphyrin => Heme. Protoporphyrin + Fe2+ <=> Heme + 2 H+ (R00310, EC 4.98.1.1). Catalysed by protoporphyrin/coproporphyrin ferrochelatase: hemH (PSH57_24025).

Cobalamin biosynthesis, aerobic, uroporphyrinogen III => precorrin 2 => cobyrinate a,c-diamide (module M00925, partly present):
(1) Uroporphyrinogen III => Precorrin 2. Reaction R03194 (cysG, cobA, PSH57_27875), as in step 1 of module M00924.
(2) Precorrin 2 => Precorrin 3A. S-Adenosyl-L-methionine + Precorrin 2 <=> S-Adenosyl-L-homocysteine + Precorrin 3A + H+ (R03948, EC 2.1.1.130). Catalysed by precorrin-2/cobalt-factor-2 C20-methyltransferase: PSH57_03205.
(3) Precorrin 3A => Precorrin 3B. Precorrin 3A + Oxygen + NADH + H+ <=> Precorrin 3B + NAD+ + H2O (R05217, EC 1.14.13.83). Catalysed by precorrin-3B synthase: cobG (PSH57_03195).
(4) Precorrin 3B => Precorrin 4. S-Adenosyl-L-methionine + Precorrin 3B <=> S-Adenosyl-L-homocysteine + Precorrin 4 (R05180, EC 2.1.1.131). Catalysed by cobalt-precorrin 5A hydrolase / cobalt-factor III methyltransferase / precorrin-3B C17-methyltransferase: cobJ.
(5) Precorrin 4 => Precorrin 5. S-Adenosyl-L-methionine + Precorrin 4 <=> S-Adenosyl-L-homocysteine + Precorrin 5 (R05181, EC 2.1.1.133). Catalysed by precorrin-4/cobalt-precorrin-4 C11-methyltransferase: cobM.
(6) Precorrin 5 => Precorrin 6X. Precorrin 6X + Acetate + S-Adenosyl-L-homocysteine <=> Precorrin 5 + S-Adenosyl-L-methionine + H2O (R05219, EC 2.1.1.152). Catalysed by precorrin-6A synthase: cobF (PSH57_09895).
(7) Precorrin 6X => Precorrin 6Y. Precorrin 6Y + NADP+ <=> Precorrin 6X + NADPH + H+ (R05150, EC 1.3.1.54). Catalysed by precorrin-6A/cobalt-precorrin-6A reductase: PSH57_03175.
(8) Precorrin 6Y => Precorrin 8X. 2 S-Adenosyl-L-methionine + Precorrin 6Y <=> 2 S-Adenosyl-L-homocysteine + Precorrin 8X + CO2 (R05149, EC 2.1.1.132). Catalysed by precorrin-6B C5,15-methyltransferase / cobalt-precorrin-6B C5,C15-methyltransferase: cbiE.
(9) Precorrin 8X <=> Hydrogenobyrinate (R05177, EC 5.4.99.61). Catalysed by precorrin-8X/cobalt-precorrin-8 methylmutase: PSH57_03200.
(10) Hydrogenobyrinate => Hydrogenobyrinate a,c diamide. Reaction R05224. No gene is listed for this step.
(11) Hydrogenobyrinate a,c diamide => Cob(II)yrinate a,c diamide. Hydrogenobyrinate a,c diamide + Cobalt ion + ATP + H2O <=> Cob(II)yrinate a,c diamide + Orthophosphate + ADP + H+ (R05227, EC 6.6.1.2). Catalysed by cobaltochelatase CobN: cobN (PSH57_10355).

Further reactions:
Coproporphyrin III => Fe-coproporphyrin III. Fe-coproporphyrin III + 2 H+ <=> Coproporphyrin III + Fe2+ (R11329, EC 4.99.1.9). Catalysed by protoporphyrin/coproporphyrin ferrochelatase: hemH.
Sirohydrochlorin => Siroheme. Siroheme + 2 H+ <=> Fe2+ + Sirohydrochlorin (R02864, EC 4.99.1.4). Catalysed by uroporphyrin-III C-methyltransferase / precorrin-2 dehydrogenase / sirohydrochlorin ferrochelatase: cysG.
Siroheme => 12,18-Didecarboxysiroheme. Siroheme <=> 12,18-Didecarboxysiroheme + 2 CO2 (R12000, EC 4.1.1.111). Catalysed by siroheme decarboxylase: PSH57_13525, PSH57_13530, PSH57_13535, PSH57_13540.
Cob(I)yrinate a,c diamide => Adenosyl cobyrinate a,c diamide. Cob(I)yrinate a,c diamide + ATP <=> Adenosyl cobyrinate a,c diamide + Triphosphate (R05220, EC 2.5.1.17). Catalysed by cob(I)alamin adenosyltransferase: PSH57_05865; cob(I)alamin adenosyltransferase: cobO.
Uroporphyrinogen I => Coproporphyrinogen I. Uroporphyrinogen I <=> Coproporphyrinogen I + 4 CO2 (R04972, EC 4.1.1.37). Catalysed by uroporphyrinogen decarboxylase: hemE.
Protoporphyrin => Magnesium protoporphyrin. ATP + Protoporphyrin + Magnesium cation + H2O <=> ADP + Orthophosphate + Magnesium protoporphyrin + 2 H+ (R03877, EC 6.6.1.1). Catalysed by magnesium chelatase subunit I: PSH57_10360.
Fe2+ => Fe3+. Oxygen + 4 Fe2+ + 4 H+ <=> 4 Fe3+ + 2 H2O (R00078, EC 1.16.3.1). Catalysed by bacterioferritin: PSH57_03030, bfr (PSH57_06210), bfr (PSH57_25765).
Heme => Heme O. Heme + H2O + trans,trans-Farnesyl diphosphate <=> Heme O + Diphosphate (R07411, EC 2.5.1.141). Catalysed by heme o synthase: cyoE (PSH57_00530), cyoE (PSH57_04810).
Heme O => Heme A. Heme O + H2O + 2 Acceptor <=> Heme A + 2 Reduced acceptor (R07412, EC 1.17.99.9). Catalysed by heme a synthase: PSH57_00535.
Heme => Biliverdin-IX-delta + Fe2+. Heme + 3 Reduced acceptor + 3 Oxygen <=> Biliverdin-IX-delta + CO + Fe2+ + 3 Acceptor + 3 H2O (R11816, EC 1.14.99.58). Catalysed by heme oxygenase (biliverdin-IX-beta and delta-forming): PSH57_22410; heme oxygenase (biliverdin-IX-beta and delta-forming): PSH57_06305.
Heme => Biliverdin-IX-beta + Fe2+. Heme + 3 Reduced acceptor + 3 Oxygen <=> Biliverdin-IX-beta + CO + Fe2+ + 3 Acceptor + 3 H2O (R11817, EC 1.14.99.58). Catalysed by heme oxygenase (biliverdin-IX-beta and delta-forming): PSH57_22410; heme oxygenase (biliverdin-IX-beta and delta-forming): PSH57_06305.
Dihydro-heme d1 => Heme d1. Dihydro-heme d1 + Acceptor <=> Heme d1 + Reduced acceptor (R12698). Catalysed by dihydro-heme d1 dehydrogenase: PSH57_13510.
Cob(I)alamin => Cobamide coenzyme. ATP + Cob(I)alamin <=> Triphosphate + Cobamide coenzyme (R01492, EC 2.5.1.17). Catalysed by cob(I)alamin adenosyltransferase: PSH57_05865; cob(I)alamin adenosyltransferase: cobO.
Cobinamide => Adenosyl cobinamide. ATP + Cobinamide <=> Triphosphate + Adenosyl cobinamide (R07268, EC 2.5.1.17). Catalysed by cob(I)alamin adenosyltransferase: PSH57_05865; cob(I)alamin adenosyltransferase: cobO.

Modules complete in this genome:
Cobalamin biosynthesis, cobyrinate a,c-diamide => cobalamin (M00122)
